Pathway: Pentose and glucuronate interconversions - Alnus glutinosa (common alder)
KEGG pathway aglu00040
Organism: Alnus glutinosa (common alder) (Eukaryotes > Plants > Eudicots > Birch family)
Projected from a reference pathway through KEGG orthologs, so not all of it need apply to this organism.
Class: Metabolism > Carbohydrate metabolism

Pectin degradation (module M00081, complete in this genome):
1. Pectin => Pectate. Pectin + n H2O <=> n Methanol + Pectate (R02362, EC 3.1.1.11). Catalysed by pectinesterase: 133851078, 133851079, 133851457, 133851584, 133851644, 133852303, 133856480, 133856633, 133856641, 133857449, 133858052, 133859678, 133861892, 133861898, 133863076, 133864010, 133867227, 133868087, 133871924, 133871991, 133874831, 133878509, 133879665, 133879935, 133880011, 133880029, 133880246, 133880267, 133880334, 133880495, 133880741, 133882114, 133882132, 133882843, 133883050, 133883070.
2. Pectate => Digalacturonate. Pectate + H2O <=> Digalacturonate + Pectate (R02360, EC 3.2.1.15). Catalysed by polygalacturonase: 133852546, 133858628, 133858630, 133858631, 133859860, 133874140, 133879187, 133879197, 133880107.
3. Digalacturonate => D-Galacturonate. Digalacturonate + H2O <=> 2 D-Galacturonate (R07413, EC 3.2.1.67). Catalysed by galacturan 1,4-alpha-galacturonidase: 133859990, 133861276, 133861888, 133861922, 133861937, 133861949, 133866227, 133876169, 133876197, 133876337, 133882794.

UDP-GlcA biosynthesis, myo-inositol => GlcA => UDP-GlcA (module M00994, complete in this genome):
1. myo-Inositol => D-Glucuronate. myo-Inositol + Oxygen <=> D-Glucuronate + H2O (R01184, EC 1.13.99.1). Catalysed by inositol oxygenase: 133857926, 133858740, 133863763.
2. D-Glucuronate <=> D-Glucuronate 1-phosphate. ATP + D-Glucuronate <=> ADP + D-Glucuronate 1-phosphate (R01476, EC 2.7.1.43). Catalysed by glucuronokinase: 133859917.
3. D-Glucuronate 1-phosphate <=> UDP-glucuronate. UTP + D-Glucuronate 1-phosphate <=> Diphosphate + UDP-glucuronate (R01381, EC 2.7.7.64). Catalysed by UDP-sugar pyrophosphorylase: 133866773.

Further reactions:
  UDP-glucose <=> UDP-glucuronate. UDP-glucose + H2O + 2 NAD+ <=> UDP-glucuronate + 2 NADH + 2 H+ (R00286, EC 1.1.1.22). Catalysed by UDPglucose 6-dehydrogenase: 133859625, 133869271, 133874824.
  D-Glucuronate <=> L-Gulonate. L-Gulonate + NADP+ <=> D-Glucuronate + NADPH + H+ (R01481, EC 1.1.1.2). Catalysed by alcohol dehydrogenase (NADP+): 133872831, 133872832, 133872833, 133872890, 133873438, 133874026, 133874196, 133878282.
  Xylitol <=> D-Xylulose. Xylitol + NAD+ <=> D-Xylulose + NADH + H+ (R01896, EC 1.1.1.14). Catalysed by L-iditol 2-dehydrogenase: 133861808, 133861810.
  D-Xylulose <=> D-Xylulose 5-phosphate. ATP + D-Xylulose <=> ADP + D-Xylulose 5-phosphate (R01639, EC 2.7.1.17). Catalysed by xylulokinase: 133866693.
  D-Glucose 1-phosphate => UDP-glucose. UTP + D-Glucose 1-phosphate <=> Diphosphate + UDP-glucose (R00289, EC 2.7.7.64, 2.7.7.9). Catalysed by UTP--glucose-1-phosphate uridylyltransferase: 133859466, 133863738; UDP-sugar pyrophosphorylase: 133866773.
  D-Xylose <=> D-Xylulose (R01432, EC 5.3.1.5). Catalysed by xylose isomerase: 133871018.
  Pectate => D-Galacturonate. Pectate + H2O <=> D-Galacturonate + Pectate (R01982, EC 3.2.1.15, 3.2.1.67). Catalysed by polygalacturonase: 133852546, 133858628, 133858630, 133858631, 133859860, 133874140, 133879187, 133879197, 133880107; galacturan 1,4-alpha-galacturonidase: 133859990, 133861276, 133861888, 133861922, 133861937, 133861949, 133866227, 133876169, 133876197, 133876337, 133882794.
  Pectate => 4-(4-Deoxy-alpha-D-gluc-4-enuronosyl)-D-galacturonate. Pectate <=> 4-(4-Deoxy-alpha-D-gluc-4-enuronosyl)-D-galacturonate + Pectate (R02361, EC 4.2.2.2). Catalysed by pectate lyase: 133854667, 133856524, 133858750, 133860935, 133861623, 133862290, 133864281, 133865580, 133867773, 133868216, 133872698, 133873907, 133874397, 133875676, 133876385.
  D-Ribulose 5-phosphate <=> D-Xylulose 5-phosphate (R01529, EC 5.1.3.1). Catalysed by ribulose-phosphate 3-epimerase: 133875535.
  D-Ribulose <=> D-Ribulose 5-phosphate. ATP + D-Ribulose <=> ADP + D-Ribulose 5-phosphate (R01526, EC 2.7.1.47). Catalysed by D-ribulokinase: 133870687; D-ribulokinase: 133882296.

Modules complete in this genome:
  Pectin degradation (M00081)
  UDP-GlcA biosynthesis, myo-inositol => GlcA => UDP-GlcA (M00994)
